Organism: Emticicia oligotrophica DSM 17448, genome GCF_000263195.1 (Bacteroidota); 3 of 4 orthologous groups of one pathway present.

- ProB, Glutamate 5-kinase (COG0263; EC 2.7.2.11): EMTOL_RS05290 (WP_041693926.1, 344 aa)
- ProA, Gamma-glutamyl phosphate reductase (COG0014; EC 1.2.1.41): EMTOL_RS06895 (WP_015028554.1, 416 aa)
- ProC, Pyrroline-5-carboxylate reductase (COG0345; EC 1.5.1.2): EMTOL_RS10795 (WP_015029317.1, 266 aa)
Not found in this genome: OCDMu (COG2423)

Pathway or system: Proline biosynthesis.
